Pathway: Biosynthesis of various plant secondary metabolites - Phenylobacterium montanum
KEGG pathway caul00999
Organism: Phenylobacterium montanum (Prokaryotes > Bacteria > Alphaproteobacteria > Phenylobacterium)
Genes are placed on KEGG's reference pathway by orthology. The organism may not use every step.
Class: Metabolism > Biosynthesis of other secondary metabolites

## Reactions
* L-Methionine => S-Adenosyl-L-methionine. Orthophosphate + Diphosphate + S-Adenosyl-L-methionine <=> ATP + L-Methionine + H2O (R00177, EC 2.5.1.6). Catalysed by S-adenosylmethionine synthetase: metK (KCG34_15150).
* cis-beta-D-Glucosyl-2-hydroxycinnamate => cis-2-Hydroxycinnamate. cis-beta-D-Glucosyl-2-hydroxycinnamate + H2O <=> cis-2-Hydroxycinnamate + D-Glucose (R04998, EC 3.2.1.21). Catalysed by beta-glucosidase: KCG34_03265, KCG34_04100, KCG34_07125, KCG34_08010, KCG34_10435, KCG34_10915, KCG34_11005, KCG34_12475, KCG34_25130; beta-glucosidase: KCG34_05535, KCG34_07090.
* 3-Dehydroshikimate => 3,5-Dehydroshikimate. 3-Dehydroshikimate + NADP+ <=> 3,5-Dehydroshikimate + NADPH + H+ (R12885, EC 1.1.1.25). Catalysed by shikimate dehydrogenase: aroE (KCG34_16420).
